Myo-inositol degradation into D-glucuronate in Aureobasidium namibiae CBS 147.97

Class: Polyol metabolism. Proteins placed by automatic annotation (unreviewed entries).

Sub-pathway: D-glucuronate from myo-inositol
Step 1 of 1: inositol oxygenase (EC 1.13.99.1). Genes: M436DRAFT_82339 (A0A074WJ57)
  myo-inositol + O2 = D-glucuronate + H2O + H(+) [RHEA:23696]
